Nitrotoluene degradation - Thiosulfatimonas sediminis
KEGG pathway tse00633
Organism: Thiosulfatimonas sediminis (Prokaryotes > Bacteria > other Gammaproteobacteria > Thiosulfatimonas)
Projected from a reference pathway through KEGG orthologs, so not all of it need apply to this organism.
Class: Metabolism > Xenobiotics biodegradation and metabolism

Reactions:
Trinitrotoluene => 4-Hydroxylamino-2,6-dinitrotoluene. Trinitrotoluene + 2 NADPH + 2 H+ <=> 4-Hydroxylamino-2,6-dinitrotoluene + 2 NADP+ + H2O (R08014, EC 1.-.-.-). Catalysed by nitroreductase / dihydropteridine reductase: THMIRHAS_11680; N-ethylmaleimide reductase: THMIRHAS_11550.
Trinitrotoluene => 4-Hydroxylamino-2,6-dinitrotoluene. Trinitrotoluene + 2 NADH + 2 H+ <=> 4-Hydroxylamino-2,6-dinitrotoluene + 2 NAD+ + H2O (R08017, EC 1.-.-.-). Catalysed by nitroreductase / dihydropteridine reductase: THMIRHAS_11680; N-ethylmaleimide reductase: THMIRHAS_11550.
Trinitrotoluene => 2-Hydroxylamino-4,6-dinitrotoluene. Trinitrotoluene + 2 NADH + 2 H+ <=> 2-Hydroxylamino-4,6-dinitrotoluene + 2 NAD+ + H2O (R08042, EC 1.-.-.-). Catalysed by nitroreductase / dihydropteridine reductase: THMIRHAS_11680; N-ethylmaleimide reductase: THMIRHAS_11550.
